# Carbon fixation pathways in prokaryotes - Acinetobacter proteolyticus
KEGG pathway aprl00720
Organism: Acinetobacter proteolyticus (Prokaryotes > Bacteria > other Gammaproteobacteria > Acinetobacter)
Genes are placed on KEGG's reference pathway by orthology. The organism may not use every step.
Only part of this genome's gene assignments is listed here.
Class: Metabolism > Energy metabolism

Reactions
* Acetyl-CoA => Malonyl-CoA. ATP + Acetyl-CoA + HCO3- <=> ADP + Orthophosphate + Malonyl-CoA (R00742, EC 6.4.1.2). Catalysed by acetyl-CoA carboxylase carboxyl transferase subunit beta: accD (PY247_01865); acetyl-CoA carboxylase biotin carboxyl carrier protein: accB (PY247_17800).
* Succinate <=> Fumarate. Quinone + Succinate <=> Hydroquinone + Fumarate (R02164, EC 1.3.5.1). Catalysed by succinate dehydrogenase flavoprotein subunit: PY247_00875; succinate dehydrogenase iron-sulfur subunit: PY247_00870; succinate dehydrogenase cytochrome b subunit: sdhC (PY247_00885); succinate dehydrogenase membrane anchor subunit: sdhD (PY247_00880).
* Fumarate <=> (S)-Malate. (S)-Malate <=> Fumarate + H2O (R01082, EC 4.2.1.2). Catalysed by fumarate hydratase, class I: PY247_08275; fumarate hydratase, class II: fumC (PY247_17515).
* Acetoacetyl-CoA => Acetyl-CoA. 2 Acetyl-CoA <=> CoA + Acetoacetyl-CoA (R00238, EC 2.3.1.9). Catalysed by acetyl-CoA C-acetyltransferase: PY247_01725, PY247_19120.
* Oxaloacetate => (S)-Malate. (S)-Malate + NAD+ <=> Oxaloacetate + NADH + H+ (R00342, EC 1.1.1.37). Catalysed by malate dehydrogenase: PY247_02575.
* Succinate => Succinyl-CoA. ATP + Succinate + CoA <=> ADP + Orthophosphate + Succinyl-CoA (R00405, EC 6.2.1.5). Catalysed by succinyl-CoA synthetase alpha subunit: sucD (PY247_00840); succinyl-CoA synthetase beta subunit: sucC (PY247_00845).
* 2-Oxoglutarate => Isocitrate. Isocitrate + NADP+ <=> 2-Oxoglutarate + CO2 + NADPH + H+ (R00267, EC 1.1.1.42). Catalysed by isocitrate dehydrogenase: icd (PY247_00175).
* Isocitrate => cis-Aconitate. Isocitrate <=> cis-Aconitate + H2O (R01900, EC 4.2.1.3). Catalysed by aconitate hydratase 2 / 2-methylisocitrate dehydratase: PY247_14965.
* cis-Aconitate => Citrate. Citrate <=> cis-Aconitate + H2O (R01325, EC 4.2.1.3). Catalysed by aconitate hydratase 2 / 2-methylisocitrate dehydratase: PY247_14965.
* 10-Formyltetrahydrofolate => 5,10-Methenyltetrahydrofolate. 5,10-Methenyltetrahydrofolate + H2O <=> 10-Formyltetrahydrofolate + H+ (R01655, EC 3.5.4.9). Catalysed by methylenetetrahydrofolate dehydrogenase (NADP+) / methenyltetrahydrofolate cyclohydrolase: folD (PY247_00480).
* 5,10-Methenyltetrahydrofolate => 5,10-Methylenetetrahydrofolate. 5,10-Methylenetetrahydrofolate + NADP+ <=> 5,10-Methenyltetrahydrofolate + NADPH (R01220, EC 1.5.1.5). Catalysed by methylenetetrahydrofolate dehydrogenase (NADP+) / methenyltetrahydrofolate cyclohydrolase: folD.
* 5,10-Methylenetetrahydrofolate => 5-Methyltetrahydrofolate. 5-Methyltetrahydrofolate + NAD+ <=> 5,10-Methylenetetrahydrofolate + NADH + H+ (R07168, EC 1.5.1.54). Catalysed by methylenetetrahydrofolate reductase (NADH): metF (PY247_13400).
* Acetyl-CoA <=> Acetyl phosphate. Acetyl-CoA + Orthophosphate <=> CoA + Acetyl phosphate (R00230, EC 2.3.1.8). Catalysed by phosphate acetyltransferase: pta (PY247_08295).
* Acetate => Acetyl-CoA. ATP + Acetate + CoA <=> AMP + Diphosphate + Acetyl-CoA (R00235, EC 6.2.1.1). Catalysed by acetyl-CoA synthetase: PY247_04880.
